eriodictyol C-glucosylation

Organism: Carica papaya
Source: PapayaCyc enzyme list, placed on PMN pathways by enzyme name (computationally predicted pathway/genome database)

Identifier: PWY-7188
Synonyms: eriodictyol C-glucosylation
Pathway class: Flavone Biosynthesis
Linked pathways: (2S)-eriodictyol -> luteolin biosynthesis
Expected taxonomic range: Viridiplantae
Expected taxonomic range: Viridiplantae
References: PMID 17404902, 1824129, 16651765, 12026171, 11172671, 20647377, 19411659, 16494903

Summary (from the reference record of this pathway):
C-glycosides are widespread in the plant kingdom and have been shown to occur in at least 20 families of angiosperms. Moreover, they have also been found in insects and microbes [PMID 17404902] and are attributed to a broad range of biological activities. They act as antioxidants [PMID 1824129], show antimicrobial activity [PMID 16651765], facilitate mycorrhizal symbioses [PMID 12026171], screen and protect from UV and are valuable agents in preventing lipoprotein oxidation and cancer development [PMID 11172671] in humans. C-glycosideflavonoids represent the largest group of C-glycosides and are especially dominant in cereals such as maize, wheat and rice [PMID 17404902]. The special attachment of the aglycone directly to the C1 of the pyranose ring of a sugar confers high structural stability to the C-glycosides which even withstand acidic treatment. The pathway has been shown to proceed via 2-hydroxyflavanone precursors. This first committed reaction of the pathway is catalyzed by a flavanone 2-hydroxylase which hydoxylates the corresponding flavanones [PMID 20647377]. The C-glycosyltransferase only acts on the open form of the 2-hydroxyflavanones, i.e. dibenzoylmethane tautomers which are subsequently glycosylated in either the 6C or 8C position of the A ring [PMID 19411659]. In vitro experiments showed that upon acidic treatment the 2-hydroxyflavanone glucosides were dehydrated to the corresponding flavones forming a mixture of 6C and 8C-glycosylflavones. However, in planta experiments demonstrated the existence of a C-glycosylflavanone dehydratase which preferentially catalyzed the formation of 6C-glycosylflavones [PMID 19411659]. C-glycosylflavones extracted from rice revealed a pattern of β-D-glucose attached to 6C and β-D-arabinopyranose attached to 8C of the A-ring whereas in wheat the pattern was β-D-glucose in 6C and β-D-xylopyranose in the 8C position [PMID 16494903]. To date the characterized C-glycosyltransferases only act on UDP-α-D-glucose in vitro [PMID 19411659] and the question whether or not one or more C-glycosyltransferases are involved in the pathway remains to be shown. Besides orientin and isoorientin various other C-glycosylflavones in cereals are produced from either (2S)-naringenin (see C-glycosylflavone biosynthesis I) or (2S)-pinocembrin (see C-glycosylflavone biosynthesis III).

Reactions in order:
1. (2S)-eriodictyol + a reduced [NADPH-hemoprotein reductase] + dioxygen + H+ => 2-hydroxyeriodictyol + an oxidized [NADPH-hemoprotein reductase] + H2O (EC 1.14.14.162; RXN-14077)
   no enzyme is linked to this step in the database
2. 2-hydroxyeriodictyol <=> 1-(3,4-dihydroxyphenyl)-3-(2,4,6-trihydroxyphenyl)propane-1,3-dione + H+ (RXN-14078; spontaneous)
3. UDP-α-D-glucose + 1-(3,4-dihydroxyphenyl)-3-(2,4,6-trihydroxyphenyl)propane-1,3-dione => 1-(3,4-dihydroxyphenyl)-3-(3-C-glucosyl-2,4,6-trihydroxyphenyl)propane-1,3-dione + UDP + H+ (EC 2.4.1.360; RXN-14079)
   enzyme: 1-(3,4-dihydroxyphenyl)-3-(2,4,6-trihydroxyphenyl)propane-1,3-dione 3-C-glucosyltransferase, encoded by EVM.TU.SUPERCONTIG_3.380
4. 1-(3,4-dihydroxyphenyl)-3-(3-C-glucosyl-2,4,6-trihydroxyphenyl)propane-1,3-dione => isoorientin + H2O (EC 4.2.1.M14; RXN-14081)
   no enzyme is linked to this step in the database
5. 1-(3,4-dihydroxyphenyl)-3-(3-C-glucosyl-2,4,6-trihydroxyphenyl)propane-1,3-dione => orientin + H2O (EC 4.2.1.M14; RXN-14082)
   no enzyme is linked to this step in the database
   follows step 3

Genes (1): EVM.TU.SUPERCONTIG_3.380
